Organism: Physcomitrium patens
Source: MapMan bin assignment (PLAZA 5.0)

Genes assigned to this bin (2):
- LOC112279207 (cell division control protein 2 homolog A)
- LOC112280217 (cell division control protein 2 homolog)

MapMan bin: Cell cycle organisation > cell cycle control > cyclin-dependent regulation > cyclin-dependent protein kinase complex > catalytic component CDKA
Identifier: 13.1.1.2.1
Parent bin: Cell cycle organisation > cell cycle control > cyclin-dependent regulation > cyclin-dependent protein kinase complex
